MapMan bin: Vesicle trafficking > multi-pathway trafficking regulation > clathrin coated vesicle (CCV) machinery > AP-5 cargo adaptor complex > large subunit beta (AP5B)
Species: Manihot esculenta
Database: MapMan bin assignment (MapMan store resource 540)
Identifier: 22.5.1.6.2
Parent bin: Vesicle trafficking > multi-pathway trafficking regulation > clathrin coated vesicle (CCV) machinery > AP-5 cargo adaptor complex

Genes assigned to this bin (1):
- LOC110611439 (uncharacterized LOC110611439)
